110505.10 (emmamglass/ProbioticsAndWomensHealth): D-Alanine metabolism
Organism: Mycobacterium heckeshornense
3 reactions and 5 genes.
The model file names no subsystems; reactions are grouped by the subsystem or pathway that their identifiers have in BiGG, VMH, KEGG or MetaCyc, so a group may be only a fragment of its pathway.
Gene identifiers with a prefix, such as cbq:AL705_02610, appear to be sequence matches in KEGG and can belong to other species.

1. ALAR, EC 5.1.1.1
   L-Alanine <=> D-Alanine  (cytosol)
   Genes: cbq:AL705_02610 or mxe:MYXE_38700

2. D-Alanine:poly(ribitol phosphate) ligase (AMP-forming), EC 6.1.1.13
   D-Alanine + (Ribitol phosphate)n + ATP <=> O-D-Alanyl-poly(ribitol phosphate) + PPi + AMP + H+  (cytosol)
   Genes: mxe:MYXE_01140 or mxe:MYXE_01230

3. ALAALAr, EC 6.3.2.4
   ATP + 2 D-Alanine => ADP + Phosphate + H+ + Ala-Ala  (cytosol)
   Genes: mxe:MYXE_33770